Protein homeostasis > ubiquitin-proteasome system > ubiquitin-fold protein conjugation > ubiquitin conjugation (ubiquitylation) > polyubiquitination > Ubc13-Uev1 conjugating E2 complex > component Ubc13
Salvia bowleyana, MapMan bin assignment (PLAZA 5.0)

Identifier: 19.2.2.1.5.1.1
Parent bin: Protein homeostasis > ubiquitin-proteasome system > ubiquitin-fold protein conjugation > ubiquitin conjugation (ubiquitylation) > polyubiquitination > Ubc13-Uev1 conjugating E2 complex

Genes assigned to this bin (1):
- SalBow6G4358
